# Histidine metabolism - Sphingobacteriaceae bacterium GW460-11-11-14-LB5
KEGG pathway sbx00340
Organism: Sphingobacteriaceae bacterium GW460-11-11-14-LB5 (Prokaryotes > Bacteria > Bacteroidota > unclassified Sphingobacteriaceae)
Projected from a reference pathway through KEGG orthologs, so not all of it need apply to this organism.
Class: Metabolism > Amino acid metabolism

Histidine biosynthesis, PRPP => histidine (module M00026, complete in this genome)
1. 5-Phospho-alpha-D-ribose 1-diphosphate <=> 1-(5-Phospho-D-ribosyl)-ATP. 1-(5-Phospho-D-ribosyl)-ATP + Diphosphate <=> ATP + 5-Phospho-alpha-D-ribose 1-diphosphate (R01071, EC 2.4.2.17). Catalysed by ATP phosphoribosyltransferase: CA265_03640.
2. 1-(5-Phospho-D-ribosyl)-ATP => Phosphoribosyl-AMP. 1-(5-Phospho-D-ribosyl)-ATP + H2O <=> Phosphoribosyl-AMP + Diphosphate (R04035, EC 3.6.1.31). Catalysed by phosphoribosyl-AMP cyclohydrolase / phosphoribosyl-ATP pyrophosphohydrolase: CA265_03605.
3. Phosphoribosyl-AMP => 5-(5-Phospho-D-ribosylaminoformimino)-1-(5-phosphoribosyl)-imidazole-4-carboxamide. Phosphoribosyl-AMP + H2O <=> 5-(5-Phospho-D-ribosylaminoformimino)-1-(5-phosphoribosyl)-imidazole-4-carboxamide (R04037, EC 3.5.4.19). Catalysed by phosphoribosyl-AMP cyclohydrolase / phosphoribosyl-ATP pyrophosphohydrolase: CA265_03605.
4. 5-(5-Phospho-D-ribosylaminoformimino)-1-(5-phosphoribosyl)-imidazole-4-carboxamide <=> N-(5'-Phospho-D-1'-ribulosylformimino)-5-amino-1-(5''-phospho-D-ribosyl)-4-imidazolecarboxamide (R04640, EC 5.3.1.16). Catalysed by phosphoribosylformimino-5-aminoimidazole carboxamide ribotide isomerase: CA265_03615.
5. N-(5'-Phospho-D-1'-ribulosylformimino)-5-amino-1-(5''-phospho-D-ribosyl)-4-imidazolecarboxamide => D-erythro-1-(Imidazol-4-yl)glycerol 3-phosphate. N-(5'-Phospho-D-1'-ribulosylformimino)-5-amino-1-(5''-phospho-D-ribosyl)-4-imidazolecarboxamide + L-Glutamine <=> D-erythro-1-(Imidazol-4-yl)glycerol 3-phosphate + 1-(5'-Phosphoribosyl)-5-amino-4-imidazolecarboxamide + L-Glutamate (R04558, EC 4.3.2.10). Catalysed by imidazole glycerol-phosphate synthase subunit HisF: CA265_03610, CA265_19260; imidazole glycerol-phosphate synthase subunit HisH: CA265_03620, CA265_19265.
6. D-erythro-1-(Imidazol-4-yl)glycerol 3-phosphate => 3-(Imidazol-4-yl)-2-oxopropyl phosphate. D-erythro-1-(Imidazol-4-yl)glycerol 3-phosphate <=> 3-(Imidazol-4-yl)-2-oxopropyl phosphate + H2O (R03457, EC 4.2.1.19). Catalysed by imidazoleglycerol-phosphate dehydratase / histidinol-phosphatase: CA265_03625.
7. 3-(Imidazol-4-yl)-2-oxopropyl phosphate <=> L-Histidinol phosphate. L-Histidinol phosphate + 2-Oxoglutarate <=> 3-(Imidazol-4-yl)-2-oxopropyl phosphate + L-Glutamate (R03243, EC 2.6.1.9). Catalysed by histidinol-phosphate aminotransferase: CA265_03630.
8. L-Histidinol phosphate => L-Histidinol. L-Histidinol phosphate + H2O <=> L-Histidinol + Orthophosphate (R03013, EC 3.1.3.15). Catalysed by imidazoleglycerol-phosphate dehydratase / histidinol-phosphatase: CA265_03625.
9. L-Histidinol => L-Histidinal. L-Histidinol + NAD+ <=> L-Histidinal + NADH + H+ (R03012, EC 1.1.1.23). Catalysed by histidinol dehydrogenase: CA265_03635.
10. L-Histidinal => L-Histidine. L-Histidinal + H2O + NAD+ <=> L-Histidine + NADH + H+ (R01163, EC 1.1.1.23). Catalysed by histidinol dehydrogenase: CA265_03635.

Histidine degradation, histidine => N-formiminoglutamate => glutamate (module M00045, complete in this genome)
1. L-Histidine => Urocanate. L-Histidine <=> Urocanate + Ammonia (R01168, EC 4.3.1.3). Catalysed by histidine ammonia-lyase: CA265_22270.
2. Urocanate => 4-Imidazolone-5-propanoate. 4-Imidazolone-5-propanoate <=> Urocanate + H2O (R02914, EC 4.2.1.49). Catalysed by urocanate hydratase: CA265_22275.
3. 4-Imidazolone-5-propanoate => N-Formimino-L-glutamate. 4-Imidazolone-5-propanoate + H2O <=> N-Formimino-L-glutamate (R02288, EC 3.5.2.7). Catalysed by imidazolonepropionase: CA265_21450.
4. N-Formimino-L-glutamate => N-Formyl-L-glutamate. Reaction R02286. No gene is listed for this step.
5. N-Formyl-L-glutamate => L-Glutamate. Reaction R00525. No gene is listed for this step.
Alternative to steps 4-5: N-Formimino-L-glutamate => L-Glutamate. N-Formimino-L-glutamate + H2O <=> L-Glutamate + Formamide (R02285, EC 3.5.3.8). Catalysed by formiminoglutamase: CA265_21455, CA265_22625.

Further reactions
Imidazole-4-acetaldehyde => Imidazole-4-acetate. Imidazole-4-acetaldehyde + NAD+ + H2O <=> Imidazole-4-acetate + NADH + H+ (R04065, EC 1.2.1.3). Catalysed by aldehyde dehydrogenase (NAD+): CA265_21385.
L-Histidine => Histamine. L-Histidine <=> Histamine + CO2 (R01167, EC 4.1.1.22). Catalysed by histidine decarboxylase: CA265_23415.

Modules complete in this genome
Histidine biosynthesis, PRPP => histidine (M00026)
Histidine degradation, histidine => N-formiminoglutamate => glutamate (M00045)
